Mmp1a
Organism: Mus musculus (translated from human by orthology)
Identifier: Q9EPL5
Protein name: Interstitial collagenase A

Regulation collected from pathway and interaction resources:
1. Ets1 (Protein C-ets-1) activates Mmp1a [ACSN, Wang; PMID 10048576, 15111329, 15181457, 16391805, 17615296, 19208835, 21041997, 21081489, 9157999]
2. Timp1 (Metalloproteinase inhibitor 1) inhibits Mmp1a [DIP, HINT, HPRD, Lit-BM-17, SPIKE, Wang; PMID 9063449, 12475252, 17050530, 16189514]
3. Fos (Protein c-Fos) inhibits Mmp1a [HINT, Wang; PMID 11689447, 15489293]
4. Mmp7 activates Mmp1a [HPRD, SPIKE, Wang; PMID 7896811, 16189514]
5. Cma1 (Chymase) acts on Mmp1a [HPRD, HPRD-phos; PMID 8027075]
6. Signalling regulators without a cited paper, each inhibits Mmp1a: Cdc42, Edn1, Ednra, Jun, Nr3c1, Phgdh, S100a9, Trip6 [Wang]
7. Signalling regulators without a cited paper, each activates Mmp1a: Cops5, Crp, Crtc1, Csf2, Ep300, Erbb2, Etv4, Fbn1, Fosb, Fosl1, Glb1, Il1b, Il22, Il22b, Jund, Mafg, Map3k1, Mapk8, Mmp13, Myc, Plau, Rxra, Rxrb, Rxrg, S100a8, Sfn, Smpd1 [Wang]; Nfkb1 [KEGG]
8. Jun (Transcription factor Jun) induces transcription of Mmp1a [DoRothEA-A, ExTRI, HTRI, HTRIdb, IntAct, KEGG, NTNU.Curated, TFactS, TRRUST, DoRothEA confidence A; PMID 10206959, 10913304, 10914841, 10995748, 11156425, 11259586, 12871225, 14550555, 15027120, 15090544, 15467742, 16317516, 16380175, 16569638, 16707434, 19028685, 19708869, 20225236, 20463008, 20648623, 21640141, 22437631, 8798622, 9178763, 9334186, 9923649]
9. Ets1 (Protein C-ets-1) induces transcription of Mmp1a [ExTRI, KEGG, NTNU.Curated, TRRUST, DoRothEA confidence A; PMID 10949659, 11556732, 11829472, 11830328, 15247905, 15972796, 16278291, 16317516, 16569638, 17214640, 17283078, 20826544, 21244711, 23060436, 9178763]
10. Fos (Protein c-Fos) induces transcription of Mmp1a [DoRothEA-A, ENCODE-proximal, ExTRI, HTRI, HTRIdb, IntAct, JASPAR, KEGG, NTNU.Curated, TRRUST, DoRothEA confidence A; PMID 10684971, 10914841, 11665970, 15090544, 15467742, 16380175, 19028685, 20463008, 9334186]
11. Nfkb1 (Nuclear factor NF-kappa-B p105 subunit) induces transcription of Mmp1a [ExTRI, GEREDB, KEGG, TRRUST, DoRothEA confidence D; PMID 11376631, 12483727, 16210649, 16278291, 16385502, 19055644, 9811054]
12. Tp53 (Cellular tumor antigen p53) represses transcription of Mmp1a [ExTRI, GEREDB, TRRUST, DoRothEA confidence D; PMID 10206959, 11850838, 12430174, 15108353, 18557930, 18625714, 21056989]
13. Fosl1 (Fos-related antigen 1) induces transcription of Mmp1a [ARACNe-GTEx, ExTRI, NTNU.Curated, TFe, TRRUST, DoRothEA confidence A; PMID 10913304, 14519134, 18802113, 21640141, 22437631, 25339983]
14. Etv4 induces transcription of Mmp1a [ARACNe-GTEx, ExTRI, NTNU.Curated, TRRUST, DoRothEA confidence D; PMID 14519134, 16707434, 9537651, 9794472]
15. Fli1 (Friend leukemia integration 1 transcription factor) represses transcription of Mmp1a [ExTRI, TRRUST, DoRothEA confidence D; PMID 14550555, 15972796, 16829517, 9178763]
16. Rela (Transcription factor p65) induces transcription of Mmp1a [TRRUST, DoRothEA confidence D; PMID 11376631, 16210649, 16278291, 16385502]
17. Maz induces transcription of Mmp1a [ExTRI, IntAct, TRRUST, DoRothEA confidence A; PMID 12528113, 16380175, 19028685]
18. Cited2 (Cbp/p300-interacting transactivator 2) represses transcription of Mmp1a [NTNU.Curated, SIGNOR, TRRUST; PMID 12960175, 20826544]
19. Etv1 (ETS translocation variant 1) induces transcription of Mmp1a [ExTRI, NTNU.Curated; PMID 11593430, 14550555]
20. Etv2 (ETS translocation variant 2) induces transcription of Mmp1a [ExTRI, GOA, NTNU.Curated; PMID 12087183, 16619273]
21. Smad3 (SMAD family member 3) induces transcription of Mmp1a [ExTRI, NTNU.Curated, TFactS, DoRothEA confidence D; PMID 10995748, 11502752]
22. Zeb1 (Zinc finger E-box-binding homeobox 1) represses transcription of Mmp1a [ExTRI, GEREDB, NTNU.Curated; PMID 19116136, 21241837]
23. Atf3 (Cyclic AMP-dependent transcription factor ATF-3) represses transcription of Mmp1a [ExTRI, NTNU.Curated; PMID 18802113]
24. Bach1 (Transcription regulator protein BACH1) induces transcription of Mmp1a [TRRUST, DoRothEA confidence D; PMID 21873975]
25. Batf3 (Basic leucine zipper transcriptional factor ATF-like 3) represses transcription of Mmp1a [ExTRI, GOA; PMID 15467742]
26. Cebpa (CCAAT/enhancer-binding protein alpha) induces transcription of Mmp1a [ExTRI, NTNU.Curated; PMID 19723873]
27. Cebpb (CCAAT/enhancer-binding protein beta) induces transcription of Mmp1a [ExTRI, KEGG, TRRUST, DoRothEA confidence D; PMID 19723873]
28. Cop1 (E3 ubiquitin-protein ligase COP1) represses transcription of Mmp1a [TRRUST; PMID 12615916]
29. Creb1 (Cyclic AMP-responsive element-binding protein 1) induces transcription of Mmp1a [ExTRI, NTNU.Curated; PMID 23775082]
30. Ctnnb1 (Catenin beta-1) induces transcription of Mmp1a [TFactS; PMID 12384519]
31. Erg (Transcriptional regulator ERG) induces transcription of Mmp1a [NTNU.Curated; PMID 8957070]
32. Ets2 (Protein C-ets-2) induces transcription of Mmp1a [ExTRI, NTNU.Curated, TRRUST, DoRothEA confidence D; PMID 21244711]
33. Etv3 (ETS translocation variant 3) represses transcription of Mmp1a [ExTRI, NTNU.Curated, TRRUST, DoRothEA confidence D; PMID 10913304]
34. Foxo3 (Forkhead box protein O3) induces transcription of Mmp1a [TFactS; PMID 18239069]
35. Gata3 (Trans-acting T-cell-specific transcription factor GATA-3) induces transcription of Mmp1a [ExTRI, NTNU.Curated, TRRUST, DoRothEA confidence D; PMID 21244711]
36. Myc (Myc proto-oncogene protein) induces transcription of Mmp1a [ExTRI, KEGG; PMID 23722468]
37. Nfkbia (NF-kappa-B inhibitor alpha) regulates transcription of Mmp1a [TRRUST; PMID 11376631]
38. Nr4a2 (Nuclear receptor subfamily 4 group A member 2) represses transcription of Mmp1a [ExTRI, GEREDB, NTNU.Curated, TRRUST, DoRothEA confidence D; PMID 17283078]
39. Pax5 (Paired box protein Pax-5) represses transcription of Mmp1a [TRRUST, DoRothEA confidence D; PMID 22105368]
40. Smad1 (SMAD family member 1) induces transcription of Mmp1a [ExTRI, NTNU.Curated; PMID 11502752]
41. Smad2 (SMAD family member 2) represses transcription of Mmp1a [ExTRI, NTNU.Curated; PMID 11502752]
42. Smad4 (SMAD family member 4) induces transcription of Mmp1a [ExTRI, NTNU.Curated; PMID 11502752]
43. Smad7 (SMAD family member 7) induces transcription of Mmp1a [ExTRI, NTNU.Curated; PMID 11502752]
44. Twist1 (Twist-related protein 1) induces transcription of Mmp1a [TRRUST, DoRothEA confidence D; PMID 23222305]
45. Wnt7a (Protein Wnt-7a) induces transcription of Mmp1a [SIGNOR; PMID 29549123]
46. Zeb2 (Zinc finger E-box-binding homeobox 2) induces transcription of Mmp1a [ExTRI, NTNU.Curated; PMID 21236582]
47. Zfp384 induces transcription of Mmp1a [SIGNOR; PMID 10669742]
48. Zmynd8 represses transcription of Mmp1a [SIGNOR; PMID 27477906]
49. Znf410 (Zinc finger protein 410) induces transcription of Mmp1a [ExTRI, TRRUST, DoRothEA confidence D; PMID 12370286]
50. Binding partners, no direction known: Bcan [HPRD, SPIKE; PMID 10986281, 16189514]; Bsg [HPRD, SPIKE; PMID 10706100, 16189514]; Cxcl5 [HINT, InnateDB; PMID 17375198, 18660381]